Target: Plekhb2
Organism: Rattus norvegicus (translated from human by orthology)
Evidence: text mining, prediction, high-throughput screens or automatic expansion of pathway diagrams; not curated as such by hand
Identifier: A0A8I6AN59

Text-mined or predicted regulation:
Transcription factors without a cited paper, each regulates transcription of Plekhb2: A0A8I5ZMQ8, Egr1, Ets1, Fos, Foxa1, Foxp1, Gata2, Gata3, Hnf4a, Mitf, Prdm14, Spi1, Tfap2c [PAZAR, DoRothEA confidence D]; A6KIC0, Tgif2 [ReMap, DoRothEA confidence D]